CRISPR-Cas system in Caminibacter mediatlanticus TB-2

Genome GCF_005843985.1 (Campylobacterota); 18 of 46 orthologous groups present.

- Cas3, CRISPR-Cas type I system-associated endonuclease/helicase Cas3 (COG1203): FE773_RS07070 (WP_138323625.1, 762 aa)
- Csm5, CRISPR-Cas system type III CSM-effector complex subunit Csm5, RAMP superfamily Cas7 group (COG1332): FE773_RS09030 (WP_138323885.1, 339 aa)
- Cmr4, CRISPR-Cas system type III CMR-effector complex subunit Cmr4, RAMP superfamily Cas7 group (COG1336): FE773_RS07115 (WP_138323634.1, 327 aa)
- Csm3, CRISPR-Cas system type III CSM-effector complex subunit Csm3, RAMP superfamily Cas7 group (COG1337): FE773_RS09040 (WP_175403767.1, 273 aa)
- Cas2, CRISPR/Cas system-associated endoribonuclease Cas2 (COG1343): FE773_RS00010 (WP_138322665.1, 88 aa), FE773_RS00025 (WP_138322668.1, 86 aa), FE773_RS07055 (WP_138323622.1, 99 aa), FE773_RS08990 (WP_040305375.1, 91 aa)
- Cas10, CRISPR/Cas system-associated protein Cas10, large subunit of type III CRISPR-Cas systems, contains HD superfamily nuclease domain (COG1353): FE773_RS09115 (WP_138323889.1, 844 aa)
- Cmr1, CRISPR-Cas system type III CMR-effector complex subunit Cmr1, RAMP superfamily Cas7 group (COG1367): FE773_RS07135 (WP_138323638.1, 336 aa)
- Csm2, CRISPR-Cas system type III CSM-effector complex small subunit Csm2 (COG1421): FE773_RS09045 (WP_138323888.1, 178 aa)
- Cas4, CRISPR/Cas system-associated exonuclease Cas4, RecB family (COG1468): FE773_RS07065 (WP_138323624.1, 160 aa)
- Cas1, CRISPR-Cas system-associated integrase Cas1 (COG1518): FE773_RS00020 (WP_138322667.1, 281 aa), FE773_RS07060 (WP_138323623.1, 330 aa), FE773_RS08995 (WP_175403766.1, 473 aa)
- Csm4, CRISPR-Cas system type III CSM-effector complex subunit Csm4, RAMP superfamily Cas5 group (COG1567): FE773_RS09035 (WP_138323886.1, 283 aa)
- Cas6, CRISPR/Cas system endoribonuclease Cas6, RAMP superfamily (COG1583): FE773_RS07100 (WP_138323631.1, 234 aa)
- Cmr6, CRISPR/Cas system CMR subunit Cmr6, Cas7 group, RAMP superfamily (COG1604): FE773_RS07130 (WP_138323637.1, 308 aa)
- Cas5, CRISPR/Cas system-associated protein Cas5, RAMP superfamily (COG1688): FE773_RS07080 (WP_138323627.1, 233 aa)
- Cas7, CRISPR-Cas system type I effector complex subunit Cas7,  RAMP superfamily (COG3649): FE773_RS07085 (WP_138323628.1, 292 aa)
- Csm6, CRISPR-Cas system-associated protein Csm6, contains CARF domain (COG4006): FE773_RS09025 (WP_138323884.1, 363 aa)
- Cas6a, CRISPR/Cas system endoribonuclease Cas6, RAMP superfamily (COG5551): FE773_RS09020 (WP_138323883.1, 276 aa)
- Csx10gr5, CRISPR-Cas system type II-D effector complex subunit Csx10, RAMP superfamily Cas5 group (COG5950): FE773_RS07105 (WP_138323632.1, 238 aa)
Not found in this genome: Csx1 (COG1517), Cmr3 (COG1769), Cas7 (COG1857), Cas3 (COG2254), Cmr5 (COG3337), Csa3 (COG3415), Cas9 (COG3513), Cas4 (COG4343), Cas10d (COG5930), Cas12a (COG5931), Cas3f (COG5932), Cas5f (COG5933), Cas6e (COG5934), Cas6f (COG5935), Cas7f (COG5936), Cas8a4 (COG5937), Cas8b1 (COG5938), Cas8b2 (COG5939), Cas8b3 (COG5940), Cas8c (COG5941), Cas8e (COG5942), Cas8f (COG5943), Cas8g1 (COG5944), Csb1gr7 (COG5945), Csb5gr5 (COG5946), Csc1gr5 (COG5947), Csc2gr7 (COG5948), Cse2gr11 (COG5949)
